Methylglyoxal degradation in Parasedimentitalea marina

Class: Secondary metabolite metabolism. Proteins placed by automatic annotation (unreviewed entries).

Sub-pathway: (R)-lactate from methylglyoxal
Step 2 of 2: hydroxyacylglutathione hydrolase (EC 3.1.2.6). Genes: gloB (EBB79_16295, A0A3T0N5I6)
  an S-(2-hydroxyacyl)glutathione + H2O = a 2-hydroxy carboxylate + glutathione + H(+) [RHEA:21864]
